Pathways of neurodegeneration - multiple diseases - Talpa occidentalis (Iberian mole) (part 2 of 2)
KEGG pathway tod05022
Organism: Talpa occidentalis (Iberian mole) (Eukaryotes > Animals > Mammals > Eulipotyphla)
Genes are placed on KEGG's reference pathway by orthology. The organism may not use every step.

[Genes]
* NDUFS4 (119261229): NADH dehydrogenase [ubiquinone] iron-sulfur protein 4, mitochondrial [K03937]
* NDUFS5 (119235367): NADH dehydrogenase [ubiquinone] iron-sulfur protein 5 [K03938]
* NDUFS6 (119260287): NADH dehydrogenase [ubiquinone] iron-sulfur protein 6, mitochondrial [K03939]
* NDUFS7 (119240504): NADH dehydrogenase [ubiquinone] iron-sulfur protein 7, mitochondrial [K03940; EC 7.1.1.2]
* NDUFS8 (119249898): NADH dehydrogenase [ubiquinone] iron-sulfur protein 8, mitochondrial [K03941; EC 7.1.1.2]
* NDUFV1 (119249895): NADH dehydrogenase [ubiquinone] flavoprotein 1, mitochondrial [K03942; EC 7.1.1.2]
* NDUFV2 (119243186): NADH dehydrogenase [ubiquinone] flavoprotein 2, mitochondrial isoform X1 [K03943; EC 7.1.1.2]
* NDUFV3 (119257171): NADH dehydrogenase [ubiquinone] flavoprotein 3, mitochondrial isoform X2 [K03944]
* NDUFA1 (119246549): NADH dehydrogenase [ubiquinone] 1 alpha subcomplex subunit 1 [K03945]
* NDUFA2 (119243389): NADH dehydrogenase [ubiquinone] 1 alpha subcomplex subunit 2 [K03946]
* 119249141: NADH dehydrogenase (ubiquinone) 1 alpha subcomplex subunit 3 [K03947]
* NDUFA3 (119249727): NADH dehydrogenase [ubiquinone] 1 alpha subcomplex subunit 3 [K03947]
* 119233978: NADH dehydrogenase (ubiquinone) 1 alpha subcomplex subunit 4 [K03948]
* 119243168: NADH dehydrogenase (ubiquinone) 1 alpha subcomplex subunit 4 [K03948]
* COXFA4L2 (119248081): NADH dehydrogenase [ubiquinone] 1 alpha subcomplex subunit 4-like 2 [K03948]
* 119251424: NADH dehydrogenase (ubiquinone) 1 alpha subcomplex subunit 4 [K03948]
* 119256971: NADH dehydrogenase (ubiquinone) 1 alpha subcomplex subunit 4 [K03948]
* 119261426: NADH dehydrogenase (ubiquinone) 1 alpha subcomplex subunit 4 [K03948]
* NDUFA5 (119246217): NADH dehydrogenase [ubiquinone] 1 alpha subcomplex subunit 5 [K03949]
* 119252699: NADH dehydrogenase (ubiquinone) 1 alpha subcomplex subunit 5 [K03949]
* 119259735: NADH dehydrogenase (ubiquinone) 1 alpha subcomplex subunit 5 [K03949]
* NDUFA6 (119247195): LOW QUALITY PROTEIN: NADH dehydrogenase [ubiquinone] 1 alpha subcomplex subunit 6 [K03950]
* NDUFA7 (119240447): NADH dehydrogenase [ubiquinone] 1 alpha subcomplex subunit 7 [K03951]
* NDUFA8 (119231919): NADH dehydrogenase [ubiquinone] 1 alpha subcomplex subunit 8 [K03952]
* NDUFA9 (119247808): NADH dehydrogenase [ubiquinone] 1 alpha subcomplex subunit 9, mitochondrial [K03953]
* NDUFA10 (119256348): NADH dehydrogenase [ubiquinone] 1 alpha subcomplex subunit 10, mitochondrial isoform X1 [K03954]
* NDUFAB1 (119241824): acyl carrier protein, mitochondrial [K03955]
* NDUFA11 (119240617): NADH dehydrogenase [ubiquinone] 1 alpha subcomplex subunit 11 [K03956]
* NDUFB2 (119247798): NADH dehydrogenase [ubiquinone] 1 beta subcomplex subunit 2, mitochondrial [K03958]
* 119236363: NADH dehydrogenase (ubiquinone) 1 beta subcomplex subunit 3 [K03959]
* 119248137: NADH dehydrogenase (ubiquinone) 1 beta subcomplex subunit 3 [K03959]
* NDUFB3 (119256094): NADH dehydrogenase [ubiquinone] 1 beta subcomplex subunit 3 [K03959]
* 119257913: NADH dehydrogenase (ubiquinone) 1 beta subcomplex subunit 3 [K03959]
* NDUFB4 (119257484): NADH dehydrogenase [ubiquinone] 1 beta subcomplex subunit 4 [K03960]
* NDUFB5 (119257312): NADH dehydrogenase [ubiquinone] 1 beta subcomplex subunit 5, mitochondrial [K03961]
* 119258058: NADH dehydrogenase (ubiquinone) 1 beta subcomplex subunit 5 [K03961]
* NDUFB6 (119231290): NADH dehydrogenase [ubiquinone] 1 beta subcomplex subunit 6 [K03962]
* NDUFB7 (119241044): NADH dehydrogenase [ubiquinone] 1 beta subcomplex subunit 7 isoform X2 [K03963]
* NDUFB8 (119233534): NADH dehydrogenase [ubiquinone] 1 beta subcomplex subunit 8, mitochondrial isoform X3 [K03964]
* 119252598: NADH dehydrogenase (ubiquinone) 1 beta subcomplex subunit 8 [K03964]
* 119260725: NADH dehydrogenase (ubiquinone) 1 beta subcomplex subunit 8 [K03964]
* NDUFB9 (119238218): NADH dehydrogenase [ubiquinone] 1 beta subcomplex subunit 9 [K03965]
* NDUFB10 (119242040): NADH dehydrogenase [ubiquinone] 1 beta subcomplex subunit 10 [K03966]
* NDUFC1 (119234508): NADH dehydrogenase [ubiquinone] 1 subunit C1, mitochondrial [K03967]
* 119257387: NADH dehydrogenase (ubiquinone) 1 subunit C1 [K03967]
* NDUFC2 (119255667): NADH dehydrogenase [ubiquinone] 1 subunit C2 [K03968]
* CHRM1 (119250070): muscarinic acetylcholine receptor M1 [K04129]
* CHRM3 (119244498): muscarinic acetylcholine receptor M3 [K04131]
* CHRM5 (119237893): muscarinic acetylcholine receptor M5 [K04133]
* GPR37 (119246282): prosaposin receptor [K04243]
* 119250483: prosaposin receptor [K04243]
* PPP3CC (119234581): serine/threonine-protein phosphatase 2B catalytic subunit gamma isoform isoform X1 [K04348; EC 3.1.3.16]
* PPP3CB (119234881): serine/threonine-protein phosphatase 2B catalytic subunit beta isoform isoform X1 [K04348; EC 3.1.3.16]
* PPP3CA (119243687): protein phosphatase 3 catalytic subunit alpha [K04348; EC 3.1.3.16]
* BDNF (119255407): brain-derived neurotrophic factor isoform X1 [K04355]
* BRAF (119247810): serine/threonine-protein kinase B-raf isoform X1 [K04365; EC 2.7.11.1]
* RAF1 (119255730): RAF proto-oncogene serine/threonine-protein kinase isoform X1 [K04366; EC 2.7.11.1]
* MAP2K1 (119238768): dual specificity mitogen-activated protein kinase kinase 1 isoform X1 [K04368; EC 2.7.12.2]
* MAP2K2 (119240577): dual specificity mitogen-activated protein kinase kinase 2 [K04369; EC 2.7.12.2]
* MAPK1 (119234388): mitogen-activated protein kinase 1 [K04371; EC 2.7.11.24]
* MAPK3 (119241775): LOW QUALITY PROTEIN: mitogen-activated protein kinase 3 [K04371; EC 2.7.11.24]
* ATF4 (119247241): cyclic AMP-dependent transcription factor ATF-4 [K04374]
* MAPT (119232082): microtubule-associated protein tau isoform X1 [K04380]
* 119259186: interleukin 1 alpha [K04383]
* 119259187: interleukin 1 alpha [K04383]
* AXIN2 (119230373): LOW QUALITY PROTEIN: axin-2 [K04385]
* FASLG (119240071): tumor necrosis factor ligand superfamily member 6 [K04389]
* FAS (119233895): tumor necrosis factor receptor superfamily member 6 isoform X1 [K04390]
* RAC1 (119241672): ras-related C3 botulinum toxin substrate 1 [K04392]
* CASP7 (119233843): caspase-7 [K04397; EC 3.4.22.60]
* 119233844: caspase-7-like [K04397; EC 3.4.22.60]
* CASP8 (119256101): caspase-8 isoform X1 [K04398; EC 3.4.22.61]
* CASP9 (119235667): caspase-9 isoform X1 [K04399; EC 3.4.22.62]
* MAP3K10 (119249319): mitogen-activated protein kinase kinase kinase 10 [K04418; EC 2.7.11.25]
* MAP3K5 (119252904): mitogen-activated protein kinase kinase kinase 5 isoform X1 [K04426; EC 2.7.11.25]
* MAP2K7 (119240438): dual specificity mitogen-activated protein kinase kinase 7 isoform X1 [K04431; EC 2.7.12.2]
* MAP2K3 (119230399): dual specificity mitogen-activated protein kinase kinase 3 [K04432; EC 2.7.12.2]
* MAP2K6 (119231622): dual specificity mitogen-activated protein kinase kinase 6 [K04433; EC 2.7.12.2]
* MAPK8 (119234816): mitogen-activated protein kinase 8 isoform X1 [K04440; EC 2.7.11.24]
* MAPK9 (119236621): mitogen-activated protein kinase 9 isoform X1 [K04440; EC 2.7.11.24]
* 119256545: mitogen-activated protein kinase 8 isoform X1 [K04440; EC 2.7.11.24]
* MAPK10 (119261431): mitogen-activated protein kinase 10 isoform X2 [K04440; EC 2.7.11.24]
* MAPK12 (119247132): mitogen-activated protein kinase 12 [K04441; EC 2.7.11.24]
* MAPK11 (119247133): mitogen-activated protein kinase 11 isoform X2 [K04441; EC 2.7.11.24]
* MAPK14 (119252387): mitogen-activated protein kinase 14 isoform X1 [K04441; EC 2.7.11.24]
* MAPK13 (119252388): mitogen-activated protein kinase 13 [K04441; EC 2.7.11.24]
* DDIT3 (119248088): DNA damage-inducible transcript 3 protein [K04452]
* PSEN1 (119239264): presenilin-1 isoform X1 [K04505; EC 3.4.23.-]
* CAMK2B (119231251): calcium/calmodulin-dependent protein kinase type II subunit beta isoform X1 [K04515; EC 2.7.11.17]
* CAMK2G (119234396): calcium/calmodulin-dependent protein kinase type II subunit gamma isoform X4 [K04515; EC 2.7.11.17]
* CAMK2A (119243267): calcium/calmodulin-dependent protein kinase type II subunit alpha isoform X1 [K04515; EC 2.7.11.17]
* CAMK2D (119243611): calcium/calmodulin-dependent protein kinase type II subunit delta isoform X1 [K04515; EC 2.7.11.17]
* IL1B (119259188): interleukin-1 beta isoform X1 [K04519]
* APP (119257256): amyloid-beta precursor protein isoform X1 [K04520]
* PSEN2 (119244553): presenilin-2 isoform X1 [K04522; EC 3.4.23.-]
* SNCA (119260592): alpha-synuclein isoform X2 [K04528]
* HTT (119260654): huntingtin [K04533]
* UBE2L3 (119233379): ubiquitin-conjugating enzyme E2 L3 [K04552; EC 2.3.2.23]
* 119237539: LOW QUALITY PROTEIN: ubiquitin-conjugating enzyme E2 L3-like [K04552; EC 2.3.2.23]
* UBE2L6 (119254372): ubiquitin/ISG15-conjugating enzyme E2 L6 isoform X1 [K04553; EC 2.3.2.23]
* UBE2J2 (119236372): ubiquitin-conjugating enzyme E2 J2 [K04554; EC 2.3.2.23]
* UBE2G2 (119257151): ubiquitin-conjugating enzyme E2 G2 isoform X3 [K04555; EC 2.3.2.23]
* PRKN (119253035): E3 ubiquitin-protein ligase parkin isoform X3 [K04556; EC 2.3.2.31]
* SEPTIN5 (119233872): septin-5 isoform X1 [K04557]
* SNCAIP (119243550): synphilin-1 [K04558]
* HIP1 (119241528): huntingtin interacting protein 1 [K04559]
* STX1A (119241516): syntaxin-1A isoform X1 [K04560]
* SOD1 (119257243): superoxide dismutase [Cu-Zn] [K04565; EC 1.15.1.1]
* CCS (119249932): copper chaperone for superoxide dismutase [K04569]
* BCL2L1 (119234413): bcl-2-like protein 1 [K04570]
* NEFL (119233449): neurofilament light polypeptide [K04572]
* NEFM (119233580): neurofilament medium polypeptide isoform X1 [K04573]
* NEFH (119245294): neurofilament heavy polypeptide isoform X2 [K04574]
* ALS2 (119256109): amyotrophic lateral sclerosis 2 protein [K04575]
* GRM1 (119252954): metabotropic glutamate receptor 1 [K04603]
* GRM5 (119254713): LOW QUALITY PROTEIN: metabotropic glutamate receptor 5 [K04604]
* 119232758: guanine nucleotide-binding protein G(q) subunit alpha [K04634]
* IFT57 (119257548): intraflagellar transport protein 57 [K04638]
* DCTN1 (119259087): dynactin subunit 1 isoform X1 [K04648]
* BID (119247866): BH3-interacting domain death agonist [K04726]
* RELA (119248814): transcription factor p65 isoform X1 [K04735]
* CHRNA7 (119244359): neuronal acetylcholine receptor subunit alpha-7 isoform X1 [K04809]
* CACNA1B (119230884): LOW QUALITY PROTEIN: voltage-dependent N-type calcium channel subunit alpha-1B [K04849]
* CACNA1C (119247058): voltage-dependent L-type calcium channel subunit alpha-1C isoform X1 [K04850]
* CACNA1D (119237589): voltage-dependent L-type calcium channel subunit alpha-1D isoform X1 [K04851]
* CACNA1F (119246715): voltage-dependent L-type calcium channel subunit alpha-1F isoform X1 [K04853]
* CACNA1S (119234060): voltage-dependent L-type calcium channel subunit alpha-1S [K04857]
* ITPR1 (119255045): inositol 1,4,5-trisphosphate receptor type 1 [K04958]
* ITPR2 (119247621): inositol 1,4,5-trisphosphate receptor type 2 isoform X1 [K04959]
* ITPR3 (119252349): inositol 1,4,5-trisphosphate receptor type 3 isoform X1 [K04960]
* RYR1 (119250147): ryanodine receptor 1 [K04961]
* RYR2 (119244119): ryanodine receptor 2 [K04962]
* RYR3 (119239532): ryanodine receptor 3 [K04963]
* TRPC3 (119233907): LOW QUALITY PROTEIN: short transient receptor potential channel 3 [K04966]
* SLC6A3 (119260671): sodium-dependent dopamine transporter [K05036]
* TNFRSF1B (119235263): tumor necrosis factor receptor superfamily member 1B [K05141]
* GRIA1 (119237192): glutamate receptor 1 isoform X1 [K05197]
* GRIA2 (119234204): glutamate receptor 2 [K05198]
* GRIA3 (119245922): glutamate receptor 3 isoform X1 [K05199]
* GRIA4 (119240903): glutamate receptor 4 [K05200]
* GRIN1 (119230652): glutamate receptor ionotropic, NMDA 1 isoform X2 [K05208]
* GRIN2A (119242364): glutamate receptor ionotropic, NMDA 2A isoform X1 [K05209]
* GRIN2B (119247687): glutamate receptor ionotropic, NMDA 2B isoform X1 [K05210]
* GRIN2C (119230976): LOW QUALITY PROTEIN: glutamate receptor ionotropic, NMDA 2C [K05211]
* GRIN2D (119249512): LOW QUALITY PROTEIN: glutamate receptor ionotropic, NMDA 2D [K05212]
* IL6 (119243289): interleukin-6 [K05405]
* TBK1 (119248120): serine/threonine-protein kinase TBK1 isoform X1 [K05410; EC 2.7.11.10]
* CSF1 (119235789): macrophage colony-stimulating factor 1 isoform X1 [K05453]
* UCHL1 (119261064): ubiquitin carboxyl-terminal hydrolase isozyme L1 [K05611; EC 3.4.19.12]
* PRNP (119235355): prion protein [K05634]
* PARK7 (119235764): Parkinson disease protein 7 [K05687; EC 3.5.1.124]
* PINK1 (119235159): serine/threonine-protein kinase PINK1, mitochondrial [K05688; EC 2.7.11.1]
* ATP2A3 (119231305): sarcoplasmic/endoplasmic reticulum calcium ATPase 3 isoform X1 [K05853; EC 7.2.2.10]
* ATP2A1 (119241790): sarcoplasmic/endoplasmic reticulum calcium ATPase 1 isoform X1 [K05853; EC 7.2.2.10]
* ATP2A2 (119245001): sarcoplasmic/endoplasmic reticulum calcium ATPase 2 isoform X1 [K05853; EC 7.2.2.10]
* PLCB4 (119232648): 1-phosphatidylinositol 4,5-bisphosphate phosphodiesterase beta-4 [K05858; EC 3.1.4.11]
* PLCB1 (119232657): 1-phosphatidylinositol 4,5-bisphosphate phosphodiesterase beta-1 isoform X6 [K05858; EC 3.1.4.11]
* PLCB2 (119238483): 1-phosphatidylinositol 4,5-bisphosphate phosphodiesterase beta-2 [K05858; EC 3.1.4.11]
* PLCB3 (119250024): 1-phosphatidylinositol 4,5-bisphosphate phosphodiesterase beta-3 [K05858; EC 3.1.4.11]
* VDAC1 (119243472): voltage-dependent anion-selective channel protein 1 [K05862]
* SLC25A31 (119234311): LOW QUALITY PROTEIN: ADP/ATP translocase 4 [K05863]
* SLC25A6 (119246372): ADP/ATP translocase 3 [K05863]
* SLC25A5 (119246553): ADP/ATP translocase 2 [K05863]
* 119249261: ADP/ATP translocase 3-like [K05863]
* SLC25A4 (119257005): ADP/ATP translocase 1 [K05863]
* 119233516: peptidyl-prolyl cis-trans isomerase D-like [K05864; EC 5.2.1.8]
* PPID (119234931): peptidyl-prolyl cis-trans isomerase D [K05864; EC 5.2.1.8]
* 119243563: peptidyl-prolyl cis-trans isomerase D [K05864; EC 5.2.1.8]
* MFN2 (119235254): mitofusin 2 [K06030; EC 3.6.5.-]
* PPP3R2 (119231203): calcineurin subunit B type 2 [K06268]
* PPP3R1 (119259019): calcineurin subunit B type 1 isoform X1 [K06268]
* ADRM1 (119237110): proteasomal ubiquitin receptor ADRM1 [K06691]
* PSMD9 (119245024): 26S proteasome non-ATPase regulatory subunit 9 isoform X1 [K06693]
* MTOR (119235686): serine/threonine-protein kinase mTOR [K07203; EC 2.7.11.1]
* 119234047: tubulin alpha-3 chain [K07374]
* 119234864: tubulin alpha-3 chain [K07374]
* 119235038: tubulin alpha-1C chain [K07374]
* 119239754: tubulin alpha-1C chain [K07374]
* 119239980: tubulin alpha-3 chain-like [K07374]
* TUBAL3 (119245262): tubulin alpha chain-like 3 [K07374]
* TUBA8 (119247870): tubulin alpha-8 chain isoform X1 [K07374]
* 119247887: tubulin alpha-1B chain [K07374]
* 119247888: tubulin alpha-1A chain [K07374]
* 119253939: tubulin alpha-1C chain [K07374]
* 119256233: tubulin alpha-4A chain [K07374]
* 119256236: tubulin alpha-1D chain [K07374]
* TUBB4B (119231118): tubulin beta-4B chain [K07375]
* TUBB1 (119237011): tubulin beta-1 chain [K07375]
* TUBB4A (119240636): tubulin beta-4A chain [K07375]
* TUBB6 (119243207): tubulin beta-6 chain [K07375]
* TUBB3 (119248845): tubulin beta-3 chain isoform X1 [K07375]
* TUBB2A (119251913): tubulin beta-2A chain [K07375]
* 119251914: tubulin beta-2B chain [K07375]
* TUBB (119252116): tubulin beta chain [K07375]
* PRPH (119247889): peripherin [K07607]
* KRAS (119247626): GTPase KRas isoform X1 [K07827]
* NRAS (119236713): GTPase NRas [K07828]
* RAB1A (119259001): Ras-related protein Rab-1A [K07874]
* RAB5A (119257198): Ras-related protein Rab-5A [K07887]
* RAB8A (119241068): ras-related protein Rab-8A isoform X1 [K07901]
* 119235401: Ras-related protein Rab-39B [K07925]
* RAB39B (119245771): Ras-related protein Rab-39B [K07925]
* NOX1 (119245575): LOW QUALITY PROTEIN: NADPH oxidase 1 [K08008]
* ULK2 (119232673): serine/threonine-protein kinase ULK2 [K08269; EC 2.7.11.1]
* ATG13 (119255309): autophagy-related protein 13 isoform X1 [K08331]
* PIK3R4 (119256728): phosphoinositide 3-kinase regulatory subunit 4 [K08333; EC 2.7.11.1]
* BECN1 (119230423): beclin-1 isoform X1 [K08334]
* BECN2 (119244125): beclin-2 [K08334]
* HTRA2 (119259102): serine protease HTRA2, mitochondrial [K08669; EC 3.4.21.108]
* HSD17B10 (119246140): 3-hydroxyacyl-CoA dehydrogenase type-2 [K08683; EC 1.1.1.35, 1.1.1.178]
* 119235620: cytochrome c [K08738]
* 119243508: cytochrome c [K08738]
* 119255974: cytochrome c [K08738]
* UBB (119231285): polyubiquitin-B [K08770]
* UBC (119245068): polyubiquitin-C [K08770]
* LRRK2 (119247121): leucine-rich repeat serine/threonine-protein kinase 2 [K08844; EC 2.7.11.1]
* ARAF (119246187): serine/threonine-protein kinase A-Raf [K08845; EC 2.7.11.1]
* ERN1 (119231615): serine/threonine-protein kinase/endoribonuclease IRE1 [K08852; EC 2.7.11.1, 3.1.26.-]
* EIF2AK3 (119259152): eukaryotic translation initiation factor 2-alpha kinase 3 isoform X1 [K08860; EC 2.7.11.1]
* CSNK1A1 (119243282): casein kinase I isoform X1 [K08957; EC 2.7.11.1]
* 119246580: casein kinase I-like [K08957; EC 2.7.11.1]
* CSNK1E (119247269): casein kinase I isoform X1 [K08960; EC 2.7.11.1]
* XBP1 (119244810): LOW QUALITY PROTEIN: X-box-binding protein 1 [K09027]
* ATF6 (119241336): cyclic AMP-dependent transcription factor ATF-6 alpha [K09054]
* TRAP1 (119241985): TNF receptor-associated protein 1 [K09488]
* HSPA5 (119231963): endoplasmic reticulum chaperone BiP [K09490; EC 5.6.1.10]
* PPIF (119234038): peptidyl-prolyl cis-trans isomerase F, mitochondrial [K09565; EC 5.2.1.8]
* KIF5B (119244626): kinesin-1 heavy chain isoform X1 [K10396; EC 5.6.1.3]
* KIF5A (119248092): kinesin heavy chain isoform X1 [K10396; EC 5.6.1.3]
* KIF5C (119255815): kinesin heavy chain isoform X1 [K10396; EC 5.6.1.3]
* KLC1 (119239475): kinesin light chain 1 isoform X1 [K10407]
* KLC3 (119249441): kinesin light chain 3 [K10407]
* KLC2 (119249947): kinesin light chain 2 [K10407]
* KLC4 (119252484): kinesin light chain 4 isoform X1 [K10407]
* DNAH12 (119230365): dynein axonemal heavy chain 12 isoform X1 [K10408]
* DNAH9 (119231042): dynein axonemal heavy chain 9 [K10408]
* DNAH2 (119231144): dynein axonemal heavy chain 2 isoform X3 [K10408]
* DNAH17 (119232742): dynein axonemal heavy chain 17 isoform X1 [K10408]
* DNAH3 (119241853): dynein axonemal heavy chain 3 isoform X1 [K10408]
* DNAH11 (119243272): LOW QUALITY PROTEIN: dynein axonemal heavy chain 11 [K10408]
* DNAH14 (119244400): dynein axonemal heavy chain 14 isoform X1 [K10408]
* DNAH10 (119245063): dynein axonemal heavy chain 10 [K10408]
* DNAH8 (119252417): dynein axonemal heavy chain 8 isoform X1 [K10408]
* DNAH7 (119256051): dynein axonemal heavy chain 7 isoform X1 [K10408]
* DNAH6 (119259122): dynein axonemal heavy chain 6 isoform X1 [K10408]
* DNAH5 (119260723): dynein axonemal heavy chain 5 [K10408]
* DNAH1 (119261049): dynein axonemal heavy chain 1 isoform X5 [K10408]
* DNAI1 (119231318): dynein axonemal intermediate chain 1 isoform X1 [K10409]
* DNALI1 (119235243): axonemal dynein light intermediate polypeptide 1 [K10410]
* DNAL1 (119239273): dynein axonemal light chain 1 [K10411]
* DNAL4 (119247258): dynein axonemal light chain 4 [K10412]
* DCTN2 (119248091): dynactin subunit 2 [K10424]
* DCTN3 (119231288): dynactin subunit 3 isoform X1 [K10425]
* 119243254: dynactin subunit 4-like [K10426]
* DCTN4 (119243259): dynactin subunit 4 isoform X1 [K10426]
* DCTN5 (119241822): dynactin subunit 5 [K10427]
* DCTN6 (119257779): dynactin subunit 6 [K10428]
* MAP1LC3A (119233896): microtubule-associated proteins 1A/1B light chain 3A [K10435]
* MAP1LC3B (119248874): microtubule-associated proteins 1A/1B light chain 3B [K10435]
* UBE2G1 (119232809): ubiquitin-conjugating enzyme E2 G1 [K10575; EC 2.3.2.23]
* UBE2J1 (119252689): ubiquitin-conjugating enzyme E2 J1 [K10578; EC 2.3.2.23]
* UBA7 (119260324): ubiquitin-like modifier-activating enzyme 7 isoform X5 [K10698; EC 6.2.1.45]
* VAPB (119236877): vesicle-associated membrane protein-associated protein B [K10707]
* 119239966: 26S proteasome complex subunit SEM1-like [K10881]
* SEM1 (119242544): 26S proteasome complex subunit SEM1 [K10881]
* 119246774: 26S proteasome complex subunit SEM1-like [K10881]
* DNAI2 (119232090): dynein axonemal intermediate chain 2 [K11143]
* NDUFB11 (119246728): NADH dehydrogenase [ubiquinone] 1 beta subcomplex subunit 11, mitochondrial [K11351]
* NDUFA12 (119247423): NADH dehydrogenase [ubiquinone] 1 alpha subcomplex subunit 12 [K11352]
* NDUFA13 (119241159): NADH dehydrogenase [ubiquinone] 1 alpha subcomplex subunit 13 [K11353]
* TOMM40L (119241374): mitochondrial import receptor subunit TOM40B [K11518]
* TOMM40 (119249428): mitochondrial import receptor subunit TOM40 homolog [K11518]
* DERL1 (119238437): Derlin-1 [K11519]
* CDK5R1 (119232257): cyclin-dependent kinase 5 activator 1 [K11716]
* DLG4 (119232658): discs large protein 4 [K11828]
* ATXN3 (119239458): LOW QUALITY PROTEIN: ataxin-3 [K11863; EC 3.4.22.-]
* PTGS2 (119241194): prostaglandin G/H synthase 2 [K11987; EC 1.14.99.1]
* CHMP2B (119257607): charged multivesicular body protein 2B [K12192]
* TANK (119255869): TRAF family member-associated NF-kappa-B activator [K12650]
* FUS (119241704): RNA-binding protein FUS [K13098]
* NOS1 (119244938): nitric oxide synthase, brain isoform X1 [K13240; EC 1.14.13.39]
* NOS2 (119231002): nitric oxide synthase, inducible [K13241; EC 1.14.13.39]
* VCP (119232748): transitional endoplasmic reticulum ATPase [K13525]
* BAK1 (119252348): bcl-2 homologous antagonist/killer [K14021]
* SQSTM1 (119237206): sequestosome 1 [K14381]
* VDAC2 (119234900): voltage-dependent anion-selective channel protein 2 [K15040]
* 119260988: LOW QUALITY PROTEIN: voltage-dependent anion-selective channel protein 2-like [K15040]
* VDAC3 (119257856): voltage-dependent anion-selective channel protein 3 isoform X1 [K15041]
* PDYN (119254124): proenkephalin-B [K15840]
* 119254135: proenkephalin-B-like [K15840]
* ACTR1A (119233574): alpha-centractin [K16575]
* ACTR1B (119259238): beta-centractin [K16575]
* ACTR10 (119239132): actin-related protein 10 [K16576]
* RB1CC1 (119241406): RB1-inducible coiled-coil protein 1 isoform X1 [K17589]
* ZFYVE1 (119239261): zinc finger FYVE domain-containing protein 1 [K17603]
* ATG14 (119239119): beclin 1-associated autophagy-related key regulator [K17889]
* ATG2B (119239414): autophagy-related protein 2 homolog B [K17906]
* ATG2A (119250006): autophagy-related protein 2 homolog A isoform X1 [K17906]
* WIPI1 (119232653): WD repeat domain phosphoinositide-interacting protein 1 [K17908]
* 119233874: autophagy-related protein 18 [K17908]
* WIPI2 (119241642): WD repeat domain phosphoinositide-interacting protein 2 isoform X1 [K17908]
* 119255314: activating molecule in BECN1-regulated autophagy protein 1 [K17985]
* SPG11 (119238568): spatacsin [K19026]
* PRKCB (119241818): protein kinase C beta type isoform X2 [K19662; EC 2.7.11.13]
* PRKCG (119249714): protein kinase C gamma type [K19663; EC 2.7.11.13]
* AGER (119252247): advanced glycosylation end product-specific receptor isoform X1 [K19722]
* ATG101 (119247945): autophagy-related protein 101 [K19730]
* OPTN (119244691): optineurin [K19946]
* SIGMAR1 (119230604): sigma non-opioid intracellular receptor 1 [K20719]
* MCU (119234631): calcium uniporter protein, mitochondrial [K20858]
* NRBF2 (119233592): nuclear receptor-binding factor 2 isoform X1 [K21246]
* MFN1 (119257307): mitofusin 1 [K21356; EC 3.6.5.-]
* ULK1 (119245083): serine/threonine-protein kinase ULK1 isoform X2 [K21357; EC 2.7.11.1]
* CYBB (119246750): NADPH oxidase 2 [K21421; EC 1.-.-.-]
* NOX4 (119255703): NADPH oxidase 4 isoform X6 [K21423; EC 1.6.3.-]
* FIG4 (119252768): phosphatidylinositol 3,5-bisphosphate 5-phosphatase [K22913; EC 3.1.3.-]
* TARDBP (119235573): TAR DNA-binding protein 43 [K23600]
* C9orf72 (119231301): guanine nucleotide exchange protein C9orf72 [K23609]
* WDR41 (119260573): WD repeat-containing protein 41 [K23610]
* SMCR8 (119230449): guanine nucleotide exchange protein SMCR8 [K23611]
* ATXN1L (119249032): ataxin-1 [K23616]
* ATXN1 (119251661): ataxin-1 [K23616]
* ATXN2L (119241787): ataxin-2 [K23625]
* ATXN2 (119244983): ataxin-2 [K23625]
* SPTBN2 (119249926): spectrin beta chain, non-erythrocytic 2 [K23932]
